RNA biosynthesis > transcriptional regulation > transcription factor (BZR)
Oryza sativa Kitaake, MapMan bin assignment (PLAZA 5.0)

Identifier: 15.5.37
Parent bin: RNA biosynthesis > transcriptional regulation

Genes assigned to this bin (7):
- OsKitaake01g054608
- OsKitaake01g073200
- OsKitaake02g024500
- OsKitaake02g100300
- OsKitaake06g183900
- OsKitaake07g205400
- OsKitaake09g206000
